Organism: Sus scrofa
Source: Rat Genome Database Pathway Ontology annotations
Evidence codes: ISO sequence orthology

Genes annotated directly (43):
- AKT1S1 (AKT1 substrate 1): ISO from PID; ISO PMID:19339977
- CASTOR1 (cytosolic arginine sensor for mTORC1 subunit 1): ISO PMID:27015302
- CASTOR2 (cytosolic arginine sensor for mTORC1 subunit 2): ISO PMID:27015302
- CXCL8 (C-X-C motif chemokine ligand 8): ISO PMID:26078356
- DEPDC5 (DEP domain containing 5, GATOR1 subcomplex subunit): ISO PMID:24698685
- DEPTOR (DEP domain containing MTOR interacting protein): ISO from PID; ISO PMID:22500797
- EIF4EBP1 (eukaryotic translation initiation factor 4E binding protein 1): ISO from PID; ISO PMID:16885148
- FKBP1A (FKBP prolyl isomerase 1A): ISO PMID:22500797
- FLCN (folliculin): ISO PMID:27076075
- FNIP1 (folliculin interacting protein 1): ISO PMID:27076075
- FNIP2 (folliculin interacting protein 2): ISO PMID:27076075
- LAMTOR1 (late endosomal/lysosomal adaptor, MAPK and MTOR activator 1): ISO PMID:24698685
- LAMTOR2 (late endosomal/lysosomal adaptor, MAPK and MTOR activator 2): ISO PMID:24698685
- LAMTOR3 (late endosomal/lysosomal adaptor, MAPK and MTOR activator 3): ISO PMID:24698685
- LAMTOR4 (late endosomal/lysosomal adaptor, MAPK and MTOR activator 4): ISO PMID:24698685
- LAMTOR5 (late endosomal/lysosomal adaptor, MAPK and MTOR activator 5): ISO PMID:24698685
- LOC102162270 (large neutral amino acids transporter small subunit 1): ISO PMID:25049270
- LPIN1 (lipin 1): ISO PMID:11792863
- MAPKAP1 (MAPK associated protein 1): ISO from PID; ISO PMID:19339977
- MIOS (meiosis regulator for oocyte development): ISO PMID:24698685
- MLST8 (MTOR associated protein, LST8 homolog): ISO from PID; ISO PMID:12718876
- MTOR (mechanistic target of rapamycin kinase): ISO from PID; ISO PMID:16885148; ISO PMID:17110594
- NPRL2 (NPR2 like, GATOR1 complex subunit): ISO PMID:24698685
- NPRL3 (NPR3 like, GATOR1 complex subunit): ISO PMID:24698685
- PRR5 (proline rich 5): ISO from PID; ISO PMID:22500797
- PRR5L (proline rich 5 like): ISO PMID:22500797
- RHEB (Ras homolog, mTORC1 binding): ISO from PID; ISO PMID:16354680; ISO PMID:16885148
- RICTOR (RPTOR independent companion of MTOR complex 2): ISO from PID; ISO PMID:16885148; ISO PMID:17110594
- RPS6KB1 (ribosomal protein S6 kinase B1): ISO from PID; ISO PMID:11574531; ISO PMID:16885148
- RPS6KB2 (ribosomal protein S6 kinase B2): ISO PMID:11574531; ISO PMID:16885148
- RPTOR (regulatory associated protein of MTOR complex 1): ISO from PID; ISO PMID:16885148; ISO PMID:17110594
- RRAGA (Ras related GTP binding A): ISO from PID; ISO PMID:19339977
- RRAGB (Ras related GTP binding B): ISO from PID; ISO PMID:19339977
- RRAGC (Ras related GTP binding C): ISO from PID; ISO PMID:19339977
- RRAGD (Ras related GTP binding D): ISO from PID; ISO PMID:19339977
- SESN2 (sestrin 2): ISO PMID:27076075
- TBC1D7 (TBC1 domain family member 7): ISO PMID:26159692
- TELO2 (telomere maintenance 2): ISO PMID:22500797
- TSC1 (TSC complex subunit 1): ISO from PID; ISO PMID:16885148
- TSC2 (TSC complex subunit 2): ISO from PID; ISO PMID:12869586; ISO PMID:16885148
- TTI1 (TELO2 interacting protein 1): ISO PMID:22500797
- WDR24 (WD repeat domain 24): ISO PMID:24698685
- WDR59 (WD repeat domain 59): ISO PMID:24698685

Genes annotated directly: ISO from PID (51):
AKT1 ATG13 BNIP3 BRAF CCNE1 CDK2 CLIP1 CYCS DDIT4 EEF2 EEF2K EIF4A1 EIF4E FBXW11 HRAS IKBKB IRS1 LOC100737981 MAP2K1 MAP2K2 MAPK1 MAPK3 NRAS PDCD4 PDPK1
PLD1 PLD2 PML POLDIP3 PPARGC1A PRKCA PXN RAC1 RAF1 RB1CC1 RHOA RPS6KA1 RRN3 SFN SGK1 SREBF1 SSPO ULK1 ULK2 YWHAB YWHAE YWHAG YWHAH YWHAQ YWHAZ
YY1

Pathway: mTOR signaling pathway
The mTOR signaling pathway regulates cellular processes such as translation, ribosome biogenesis, cell growth and autophagy and is regulated by or responds to growth factors, energy metabolites and/or levels of nutrients.
Identifier: PW:0000180
Parent terms: is a pathway pertinent to DNA replication and repair, cell cycle, maintenance of genomic integrity, RNA and protein biosynthesis; part of energy homeostasis pathway
